CMP-KDO biosynthesis II (from D-arabinose 5-phosphate)

Organism: Capsicum annuum
Source: Plant Reactome R-CAN-1119532; GO: purine deoxyribonucleotide biosynthetic process (GO:0009153)

Inferred computationally, by protein orthology, from the curated rice pathway; names of forms and residue numbers follow that pathway's proteins.

Parent pathway: Carbohydrate metabolism

Steps (the source gives no order):

Reaction 1: 2-dehydro-3-deoxyphosphooctonate aldolase
Reaction: D-arabinose 5-phosphate + H2O + PEP -> 3-deoxy-D-manno-octulosonate 8-P + Pi
Location: cytosol
Catalyst: LOC107848157, 3-deoxy-8-phosphooctulonate synthase activity (EC 2.5.1.55)
Where:
  D-arabinose 5-phosphate = aldehydo-D-arabinose 5-phosphate
  PEP = phosphonatoenolpyruvate
  3-deoxy-D-manno-octulosonate 8-P = 8-phospho-3-deoxy-D-manno-oct-2-ulosonic acid

Reaction 2: 3-deoxy-manno-octulosonate cytidylyltransferase
Reaction: 3-deoxy-D-manno-octulosonate + CTP -> CMP-3-deoxy-D-manno-octulosonate + PPi
Location: cytosol
Catalyst: Homologues of 3-deoxy-manno-octulosonate cytidylyltransferase (LOC_OS05G48750.1), 3-deoxy-manno-octulosonate cytidylyltransferase activity (EC 2.7.7.38)
Where:
  3-deoxy-D-manno-octulosonate = keto-3-deoxy-D-manno-octulosonic acid
  CMP-3-deoxy-D-manno-octulosonate = CMP-3-deoxy-alpha-D-manno-octulosonic acid
  Homologues of 3-deoxy-manno-octulosonate cytidylyltransferase (LOC_OS05G48750.1) = any of LOC107878662, T459_33292

Participating genes (3): LOC107848157, LOC107878662, T459_33292